Cell wall organisation > lignin > monolignol biosynthesis > Cyt-P450 hydroxylase scaffold protein (MSBP)
Digitaria exilis, MapMan bin assignment (PLAZA 5.0)

Identifier: 21.6.1.9
Parent bin: Cell wall organisation > lignin > monolignol biosynthesis

Genes assigned to this bin (9):
- Dexi9B01G0018570
- Dexi1A01G0029940
- Dexi9B01G0036110
- Dexi1A01G0021640
- Dexi9A01G0019040
- Dexi1B01G0020230
- Dexi9B01G0018560
- Dexi9A01G0019050
- Dexi9A01G0037330
